Phospholipid metabolism in Streptomyces mangrovi

Class: Lipid metabolism. Proteins placed by automatic annotation (unreviewed entries).

Member: CDP-diacylglycerol--glycerol-3-phosphate 1-phosphatidyltransferase (EC 2.7.8.5). Genes: SAMN05192584_13511 (A0A1I4M1M8)
  a CDP-1,2-diacyl-sn-glycerol + sn-glycerol 3-phosphate = a 1,2-diacyl-sn-glycero-3-phospho-(1'-sn-glycero-3'-phosphate) + CMP + H(+) [RHEA:12593]
Other members. Genes: SAMN05192584_1043 (A0A1I3X4J0)
